Histidine metabolism - Pseudomonas asiatica
KEGG pathway pasi00340
Organism: Pseudomonas asiatica (Prokaryotes > Bacteria > other Gammaproteobacteria > Pseudomonas)
The steps and any description are KEGG's general ones. This genome's genes are matched to them by orthology.
Only part of this genome's gene assignments is listed here.
Class: Metabolism > Amino acid metabolism

Histidine biosynthesis, PRPP => histidine (module M00026, complete in this genome):
1. 5-Phospho-alpha-D-ribose 1-diphosphate <=> 1-(5-Phospho-D-ribosyl)-ATP. 1-(5-Phospho-D-ribosyl)-ATP + Diphosphate <=> ATP + 5-Phospho-alpha-D-ribose 1-diphosphate (R01071, EC 2.4.2.17). Catalysed by ATP phosphoribosyltransferase: hisG (LG197_10165).
2. 1-(5-Phospho-D-ribosyl)-ATP => Phosphoribosyl-AMP. 1-(5-Phospho-D-ribosyl)-ATP + H2O <=> Phosphoribosyl-AMP + Diphosphate (R04035, EC 3.6.1.31). Catalysed by phosphoribosyl-ATP pyrophosphohydrolase: LG197_02765.
3. Phosphoribosyl-AMP => 5-(5-Phospho-D-ribosylaminoformimino)-1-(5-phosphoribosyl)-imidazole-4-carboxamide. Phosphoribosyl-AMP + H2O <=> 5-(5-Phospho-D-ribosylaminoformimino)-1-(5-phosphoribosyl)-imidazole-4-carboxamide (R04037, EC 3.5.4.19). Catalysed by phosphoribosyl-AMP cyclohydrolase: hisI (LG197_02760).
4. 5-(5-Phospho-D-ribosylaminoformimino)-1-(5-phosphoribosyl)-imidazole-4-carboxamide <=> N-(5'-Phospho-D-1'-ribulosylformimino)-5-amino-1-(5''-phospho-D-ribosyl)-4-imidazolecarboxamide (R04640, EC 5.3.1.16). Catalysed by phosphoribosylformimino-5-aminoimidazole carboxamide ribotide isomerase: hisA (LG197_06570).
5. N-(5'-Phospho-D-1'-ribulosylformimino)-5-amino-1-(5''-phospho-D-ribosyl)-4-imidazolecarboxamide => D-erythro-1-(Imidazol-4-yl)glycerol 3-phosphate. N-(5'-Phospho-D-1'-ribulosylformimino)-5-amino-1-(5''-phospho-D-ribosyl)-4-imidazolecarboxamide + L-Glutamine <=> D-erythro-1-(Imidazol-4-yl)glycerol 3-phosphate + 1-(5'-Phosphoribosyl)-5-amino-4-imidazolecarboxamide + L-Glutamate (R04558, EC 4.3.2.10). Catalysed by imidazole glycerol-phosphate synthase subunit HisF: hisF (LG197_06575); imidazole glycerol-phosphate synthase subunit HisH: hisH (LG197_06560).
6. D-erythro-1-(Imidazol-4-yl)glycerol 3-phosphate => 3-(Imidazol-4-yl)-2-oxopropyl phosphate. D-erythro-1-(Imidazol-4-yl)glycerol 3-phosphate <=> 3-(Imidazol-4-yl)-2-oxopropyl phosphate + H2O (R03457, EC 4.2.1.19). Catalysed by imidazoleglycerol-phosphate dehydratase: hisB (LG197_06555).
7. 3-(Imidazol-4-yl)-2-oxopropyl phosphate <=> L-Histidinol phosphate. L-Histidinol phosphate + 2-Oxoglutarate <=> 3-(Imidazol-4-yl)-2-oxopropyl phosphate + L-Glutamate (R03243, EC 2.6.1.9). Catalysed by histidinol-phosphate aminotransferase: hisC (LG197_10175).
8. L-Histidinol phosphate => L-Histidinol. L-Histidinol phosphate + H2O <=> L-Histidinol + Orthophosphate (R03013, EC 3.1.3.15). Catalysed by histidinol-phosphatase: hisN (LG197_19425); histidinol-phosphatase: LG197_03455, LG197_11710.
9. L-Histidinol => L-Histidinal. L-Histidinol + NAD+ <=> L-Histidinal + NADH + H+ (R03012, EC 1.1.1.23). Catalysed by histidinol dehydrogenase: hisD (LG197_10170).
10. L-Histidinal => L-Histidine. L-Histidinal + H2O + NAD+ <=> L-Histidine + NADH + H+ (R01163, EC 1.1.1.23). Catalysed by histidinol dehydrogenase: hisD.

Histidine degradation, histidine => N-formiminoglutamate => glutamate (module M00045, complete in this genome):
1. L-Histidine => Urocanate. L-Histidine <=> Urocanate + Ammonia (R01168, EC 4.3.1.3). Catalysed by histidine ammonia-lyase: hutH (LG197_02865), hutH (LG197_16985).
2. Urocanate => 4-Imidazolone-5-propanoate. 4-Imidazolone-5-propanoate <=> Urocanate + H2O (R02914, EC 4.2.1.49). Catalysed by urocanate hydratase: hutU (LG197_02870).
3. 4-Imidazolone-5-propanoate => N-Formimino-L-glutamate. 4-Imidazolone-5-propanoate + H2O <=> N-Formimino-L-glutamate (R02288, EC 3.5.2.7). Catalysed by imidazolonepropionase: hutI (LG197_02855).
4. N-Formimino-L-glutamate => N-Formyl-L-glutamate. N-Formimino-L-glutamate + H2O <=> N-Formyl-L-glutamate + Ammonia (R02286, EC 3.5.3.13). Catalysed by formimidoylglutamate deiminase: LG197_02885.
5. N-Formyl-L-glutamate => L-Glutamate. N-Formyl-L-glutamate + H2O <=> Formate + L-Glutamate (R00525, EC 3.5.1.68). Catalysed by N-formylglutamate deformylase: hutG (LG197_02850).

Further reactions:
- L-Glutamate + L-Cysteine => gamma-L-Glutamyl-L-cysteine. ATP + L-Glutamate + L-Cysteine <=> ADP + Orthophosphate + gamma-L-Glutamyl-L-cysteine (R00894, EC 6.3.2.2). Catalysed by glutamate---cysteine ligase: gshA (LG197_06315), gshA (LG197_22110).
- Imidazole-4-acetaldehyde => Imidazole-4-acetate. Imidazole-4-acetaldehyde + NAD+ + H2O <=> Imidazole-4-acetate + NADH + H+ (R04065, EC 1.2.1.3). Catalysed by aldehyde dehydrogenase (NAD+): LG197_21530.
- N-Methylhistamine => Methylimidazole acetaldehyde. N-Methylhistamine + H2O + Oxygen <=> Methylimidazole acetaldehyde + Ammonia + Hydrogen peroxide (R04674, EC 1.4.3.4). Catalysed by monoamine oxidase: LG197_02610.

Modules complete in this genome:
- Histidine biosynthesis, PRPP => histidine (M00026)
- Histidine degradation, histidine => N-formiminoglutamate => glutamate (M00045)
